A KEGG organism pathway
Organism: Yersinia canariae (Prokaryotes > Bacteria > Enterobacteria > Yersinia)
The steps and any description are KEGG's general ones. This genome's genes are matched to them by orthology.
Only part of this genome's gene assignments is listed here.

Reaction sequence 1
(1) Pimeloyl-[acyl-carrier protein] => 8-Amino-7-oxononanoate. Pimeloyl-[acyl-carrier protein] + L-Alanine <=> 8-Amino-7-oxononanoate + Acyl-carrier protein + CO2 (R10124, EC 2.3.1.47). Catalysed by 8-amino-7-oxononanoate synthase: bioF (F0T03_15120).
(2) New starting compound: Pimeloyl-CoA => 8-Amino-7-oxononanoate. Pimeloyl-CoA + L-Alanine <=> 8-Amino-7-oxononanoate + CoA + CO2 (R03210, EC 2.3.1.47). Catalysed by 8-amino-7-oxononanoate synthase: bioF.
(3) 8-Amino-7-oxononanoate => 7,8-Diaminononanoate. S-Adenosyl-L-methionine + 8-Amino-7-oxononanoate <=> S-Adenosyl-4-methylthio-2-oxobutanoate + 7,8-Diaminononanoate (R03231, EC 2.6.1.62). Catalysed by adenosylmethionine---8-amino-7-oxononanoate aminotransferase: bioA (F0T03_15130).
(4) 7,8-Diaminononanoate => Dethiobiotin. ATP + 7,8-Diaminononanoate + CO2 <=> ADP + Orthophosphate + Dethiobiotin (R03182, EC 6.3.3.3). Catalysed by dethiobiotin synthetase: bioD (F0T03_10890), bioD (F0T03_15110).
(5) Dethiobiotin => Biotin. Dethiobiotin + Sulfur donor + 2 S-Adenosyl-L-methionine + 2 e- + 2 H+ <=> Biotin + 2 L-Methionine + 2 5'-Deoxyadenosine (R01078, EC 2.8.1.6). Catalysed by biotin synthase: bioB (F0T03_15125).

Reaction sequence 2 (genes listed for only part of it)
(1) Malonyl-[acyl-carrier protein] => Malonyl-[acp] methyl ester. S-Adenosyl-L-methionine + Malonyl-[acyl-carrier protein] <=> S-Adenosyl-L-homocysteine + Malonyl-[acp] methyl ester (R09543, EC 2.1.1.197). Catalysed by malonyl-CoA O-methyltransferase: bioC (F0T03_15115).
(2) Malonyl-[acp] methyl ester => 3-Ketoglutaryl-[acp] methyl ester. Malonyl-[acp] methyl ester + Malonyl-[acyl-carrier protein] <=> 3-Ketoglutaryl-[acp] methyl ester + CO2 + Acyl-carrier protein (R10115, EC 2.3.1.41). Catalysed by 3-oxoacyl-[acyl-carrier-protein] synthase I: fabB (F0T03_07390).
(3) 3-Ketoglutaryl-[acp] methyl ester => 3-Hydroxyglutaryl-[acp] methyl ester. 3-Ketoglutaryl-[acp] methyl ester + NADPH + H+ <=> 3-Hydroxyglutaryl-[acp] methyl ester + NADP+ (R10116, EC 1.1.1.100). Catalysed by 3-oxoacyl-[acyl-carrier protein] reductase: F0T03_10705, F0T03_13495.
(4) 3-Hydroxyglutaryl-[acp] methyl ester => Enoylglutaryl-[acp] methyl ester. 3-Hydroxyglutaryl-[acp] methyl ester <=> Enoylglutaryl-[acp] methyl ester + H2O (R10117, EC 4.2.1.59). Catalysed by 3-hydroxyacyl-[acyl-carrier-protein] dehydratase: fabZ (F0T03_16985).
(5) Enoylglutaryl-[acp] methyl ester => Glutaryl-[acp] methyl ester. Reaction R10118.
(6) Glutaryl-[acp] methyl ester => 3-Ketopimeloyl-[acp] methyl ester. Glutaryl-[acp] methyl ester + Malonyl-[acyl-carrier protein] <=> 3-Ketopimeloyl-[acp] methyl ester + CO2 + Acyl-carrier protein (R10119, EC 2.3.1.41). Catalysed by 3-oxoacyl-[acyl-carrier-protein] synthase I: fabB.
(7) 3-Ketopimeloyl-[acp] methyl ester => 3-Hydroxypimeloyl-[acp] methyl ester. 3-Ketopimeloyl-[acp] methyl ester + NADPH + H+ <=> 3-Hydroxypimeloyl-[acp] methyl ester + NADP+ (R10120, EC 1.1.1.100). Catalysed by 3-oxoacyl-[acyl-carrier protein] reductase: F0T03_10705, F0T03_13495.
(8) 3-Hydroxypimeloyl-[acp] methyl ester => Enoylpimeloyl-[acp] methyl ester. 3-Hydroxypimeloyl-[acp] methyl ester <=> Enoylpimeloyl-[acp] methyl ester + H2O (R10121, EC 4.2.1.59). Catalysed by 3-hydroxyacyl-[acyl-carrier-protein] dehydratase: fabZ.
(9) Enoylpimeloyl-[acp] methyl ester => Pimeloyl-[acyl-carrier protein] methyl ester. Reaction R10122.
(10) Pimeloyl-[acyl-carrier protein] methyl ester => Pimeloyl-[acyl-carrier protein]. Pimeloyl-[acyl-carrier protein] methyl ester + H2O <=> Pimeloyl-[acyl-carrier protein] + Methanol (R09725, EC 3.1.1.85). Catalysed by pimeloyl-[acyl-carrier protein] methyl ester esterase: bioH (F0T03_20805).

Further reactions
* 8-Amino-7-(carboxyamino)nonanoate => Dethiobiotin. 8-Amino-7-(carboxyamino)nonanoate + ATP <=> Dethiobiotin + ADP + Orthophosphate (R12934, EC 6.3.3.3). Catalysed by dethiobiotin synthetase: bioD.
* Biotin => Biotinyl-5'-AMP. ATP + Biotin <=> Diphosphate + Biotinyl-5'-AMP (R01074, EC 6.3.4.15). Catalysed by BirA family transcriptional regulator, biotin operon repressor / biotin---[acetyl-CoA-carboxylase] ligase: birA (F0T03_20200).
* Biotinyl-5'-AMP => Holo-[carboxylase]. Biotinyl-5'-AMP + Apo-[carboxylase] <=> AMP + Holo-[carboxylase] (R05145, EC 6.3.4.15). Catalysed by BirA family transcriptional regulator, biotin operon repressor / biotin---[acetyl-CoA-carboxylase] ligase: birA.

This pathway is Biotin metabolism - Yersinia canariae.
KEGG pathway yca00780
Class: Metabolism > Metabolism of cofactors and vitamins

Modules complete in this genome
* Biotin biosynthesis, pimeloyl-ACP/CoA => biotin (M00123)
